# Mismatch repair - Desulfohalobium retbaense
KEGG pathway drt03430
Organism: Desulfohalobium retbaense (Prokaryotes > Bacteria > Thermodesulfobacteriota > Desulfohalobium)
The steps and any description are KEGG's general ones. This genome's genes are matched to them by orthology.
Class: Genetic Information Processing > Replication and repair

Genes
  Dret_1339: DNA mismatch repair protein MutS [K03555]
  Dret_1897: MutS2 family protein [K07456]
  Dret_1087: DNA mismatch repair protein MutL [K03572]
  Dret_2007: UvrD/REP helicase [K03657; EC 5.6.2.4]
  Dret_1761: exodeoxyribonuclease VII, large subunit [K03601; EC 3.1.11.6]
  Dret_1760: Exonuclease VII small subunit [K03602; EC 3.1.11.6]
  Dret_0292: single-stranded-DNA-specific exonuclease RecJ [K07462; EC 3.1.-.-]
  Dret_1124: single-strand binding protein [K03111]
  Dret_1614: hypothetical protein [K03111]
  Dret_1396: DNA polymerase III, alpha subunit [K02337; EC 2.7.7.7]
  Dret_2471: DNA polymerase III, beta subunit [K02338; EC 2.7.7.7]
  Dret_0506: DNA polymerase III, subunits gamma and tau [K02343; EC 2.7.7.7]
  Dret_1427: DNA polymerase III delta [K02340; EC 2.7.7.7]
  Dret_2290: DNA polymerase III, delta prime subunit, putative [K02341; EC 2.7.7.7]
  Dret_2477: Exonuclease RNase T and DNA polymerase III [K02342; EC 2.7.7.7]
  Dret_0801: DNA ligase, NAD-dependent [K01972; EC 6.5.1.2]
